Organism: Arabidopsis thaliana
Source: MapMan bin assignment (Mercator4 X4, Ensembl Plants 39)

Genes assigned to this bin (1):
- AT1G34380 (5'-3' exonuclease family protein)

MapMan bin: Cell cycle > organelle machineries > DNA replication > RNA primer removal > plastidial exonuclease
Identifier: 13.5.1.6.1
Parent bin: Cell cycle > organelle machineries > DNA replication > RNA primer removal
